IMP biosynthesis via salvage pathway in Pontibacter chinhatensis

Class: Purine metabolism. Proteins placed by automatic annotation (unreviewed entries).

Sub-pathway: IMP from hypoxanthine
Step 1 of 1: hypoxanthine phosphoribosyltransferase (EC 2.4.2.8). Genes: SAMN05421739_102488 (A0A1I2RQB6)
  GMP + diphosphate = guanine + 5-phospho-alpha-D-ribose 1-diphosphate [RHEA:25424]
  IMP + diphosphate = hypoxanthine + 5-phospho-alpha-D-ribose 1-diphosphate [RHEA:17973]
